Organism: Zoysia japonica ssp. nagirizaki
Source: MapMan bin assignment (PLAZA 5.0)

Movement (6):
Zjn_sc00002.1.g14910.1.am.mkhc, Zjn_sc00003.1.g12900.1.sm.mkhc, Zjn_sc00004.1.g05660.1.am.mk, Zjn_sc00007.1.g05650.1.am.mk, Zjn_sc00007.1.g10950.1.am.mkhc, Zjn_sc00131.1.g00370.1.am.mk

Tobamovirus multiplication (5):
Zjn_sc00002.1.g11310.1.sm.mkhc, Zjn_sc00003.1.g09020.1.sm.mkhc, Zjn_sc00059.1.g00940.1.sm.mkhc, Zjn_sc00102.1.g01080.1.am.mkhc, Zjn_sc00162.1.g00170.1.sm.mkhc

Infection (4):
Zjn_sc00007.1.g00530.1.sm.mkhc, Zjn_sc00148.1.g00020.1.sm.mkhc, Zjn_sc00051.1.g02520.1.sm.mkhc, Zjn_sc00013.1.g05890.1.sm.mk

MapMan bin: External stimuli response > virus
Identifier: 26.11
Parent bin: External stimuli response
Child terms with annotated genes: External stimuli response > virus > virus movement (6); External stimuli response > virus > tobamovirus multiplication (5); External stimuli response > virus > virus infection (4)
